Nitrate reduction (assimilation) in Tenderia electrophaga (SeqCode)

Class: Nitrogen metabolism. Proteins placed by automatic annotation (unreviewed entries).

Other members. Genes: Tel_11980 (A0A0S2TF56)
